# RNA polymerase - Luidia clathrata (European starfish)
KEGG pathway arun03020
Organism: Luidia clathrata (European starfish) (Eukaryotes > Animals > other Deuterostomes > Echinoderms)
Derived from the reference map by orthology, which does not show that the pathway is active here.
Class: Genetic Information Processing > Transcription

Genes
  117294470: DNA-directed RNA polymerase II subunit RPB2 [K03010; EC 2.7.7.6]
  117298934: DNA-directed RNA polymerase II subunit RPB1-like [K03006; EC 2.7.7.6]
  117289751: DNA-directed RNA polymerase II subunit RPB3-like [K03011]
  117302363: DNA-directed RNA polymerase II subunit RPB4-like [K03012]
  117288988: DNA-directed RNA polymerase II subunit RPB7 [K03015]
  117297592: DNA-directed RNA polymerase II subunit RPB9-like [K03017]
  117299225: DNA-directed RNA polymerase III subunit RPC2-like isoform X1 [K03021; EC 2.7.7.6]
  117303748: DNA-directed RNA polymerase III subunit RPC1-like [K03018; EC 2.7.7.6]
  117293971: DNA-directed RNA polymerases I and III subunit RPAC2-like [K03020]
  117296565: DNA-directed RNA polymerases I and III subunit RPAC1-like [K03027]
  117295773: DNA-directed RNA polymerase III subunit RPC3-like [K03023]
  117301256: DNA-directed RNA polymerase III subunit RPC4-like isoform X1 [K03026]
  117292735: DNA-directed RNA polymerase III subunit RPC5-like [K14721]
  117295230: DNA-directed RNA polymerase III subunit RPC6-like [K03025]
  117295768: DNA-directed RNA polymerase III subunit RPC7-like [K03024]
  117293018: DNA-directed RNA polymerase III subunit RPC8-like [K03022]
  117300787: DNA-directed RNA polymerase III subunit RPC10-like [K03019]
  117305833: DNA-directed RNA polymerase III subunit RPC10-like [K03019]
  117299983: DNA-directed RNA polymerase I subunit RPA2-like [K03002; EC 2.7.7.6]
  117297548: DNA-directed RNA polymerase I subunit RPA1-like [K02999; EC 2.7.7.6]
  117297379: DNA-directed RNA polymerase I subunit RPA12-like [K03000]
  117298700: DNA-directed RNA polymerase I subunit RPA12-like [K03000]
  117303204: DNA-directed RNA polymerase I subunit RPA12-like [K03000]
  117306997: DNA-directed RNA polymerase I subunit RPA12-like [K03000]
  117293654: DNA-directed RNA polymerase I subunit RPA49-like [K03005]
  117298009: DNA-directed RNA polymerases I, II, and III subunit RPABC1 [K03013]
  117296363: DNA-directed RNA polymerases I, II, and III subunit RPABC2-like [K03014]
  117301527: DNA-directed RNA polymerases I, II, and III subunit RPABC3-like [K03016]
